Chloroalkane and chloroalkene degradation - Dolichospermum sp. UHCC 0315A
KEGG pathway dou00625
Organism: Dolichospermum sp. UHCC 0315A (Prokaryotes > Bacteria > Cyanobacteriota > Dolichospermum)
Derived from the reference map by orthology, which does not show that the pathway is active here.
Class: Metabolism > Xenobiotics biodegradation and metabolism

Reactions
  Chloroacetaldehyde => Chloroacetic acid. Chloroacetaldehyde + NAD+ + H2O <=> Chloroacetic acid + NADH + H+ (R05286, EC 1.2.1.3). Catalysed by aldehyde dehydrogenase (NAD+): alkH (BMF77_02772).
  trans-3-Chloro-2-propene-1-ol => trans-3-Chloroallyl aldehyde. trans-3-Chloro-2-propene-1-ol + NAD+ <=> trans-3-Chloroallyl aldehyde + NADH + H+ (R05233, EC 1.1.1.1). Catalysed by S-(hydroxymethyl)glutathione dehydrogenase / alcohol dehydrogenase: flhA (BMF77_01067).
  trans-3-Chloroallyl aldehyde => trans-3-Chloroacrylic acid. trans-3-Chloroallyl aldehyde + H2O <=> trans-3-Chloroacrylic acid + 2 H+ (R05237, EC 1.2.1.3). Catalysed by aldehyde dehydrogenase (NAD+): alkH.
  cis-3-Chloro-2-propene-1-ol => cis-3-Chloroallyl aldehyde. cis-3-Chloro-2-propene-1-ol + NAD+ <=> cis-3-Chloroallyl aldehyde + NADH + H+ (R05234, EC 1.1.1.1). Catalysed by S-(hydroxymethyl)glutathione dehydrogenase / alcohol dehydrogenase: flhA.
  cis-3-Chloroallyl aldehyde => cis-3-Chloroacrylic acid. cis-3-Chloroallyl aldehyde + H2O <=> cis-3-Chloroacrylic acid + 2 H+ (R05238, EC 1.2.1.3). Catalysed by aldehyde dehydrogenase (NAD+): alkH.
  Acetylene => Ethylene. Acetylene + Reduced ferredoxin + 2 H+ + ATP + H2O <=> Ethylene + Oxidized ferredoxin + ADP + Orthophosphate (R05496, EC 1.18.6.1). Catalysed by nitrogenase molybdenum-iron protein alpha chain: nifD_2 (BMF77_01966); nitrogenase iron protein NifH: nifH_1 (BMF77_00202), nifH1 (BMF77_01967); nitrogenase molybdenum-iron protein beta chain: nifK_2 (BMF77_01944).
